Isoleucine, leucine, valine biosynthesis in Caldanaerobacter subterraneus sub tengcongensis MB4

Genome GCF_000007085.1 (Clostridia); 9 of 11 orthologous groups present.

- IlvB, Acetolactate synthase large subunit (COG0028; EC 2.2.1.6): TTE_RS00110 (WP_011024554.1, 552 aa)
  2 pyruvate + H(+) = (2S)-2-acetolactate + CO2
- IlvH, Acetolactate synthase small subunit (COG0440; EC 2.2.1.6): TTE_RS00075 (WP_011024549.1, 167 aa)
  2 pyruvate + H(+) = (2S)-2-acetolactate + CO2
- IlvC, Ketol-acid reductoisomerase (COG0059; EC 1.1.1.86): TTE_RS00080 (WP_009610487.1, 331 aa)
  (1) (2R)-2,3-dihydroxy-3-methylbutanoate + NADP(+) = (2S)-2-acetolactate + NADPH + H(+). (2) (2R,3R)-2,3-dihydroxy-3-methylpentanoate + NADP(+) = (S)-2-ethyl-2-hydroxy-3-oxobutanoate + NADPH + H(+)
- IlvD, Dihydroxyacid dehydratase (COG0129; EC 4.2.1.9): TTE_RS00105 (WP_011024553.1, 556 aa)
  (2R)-2,3-dihydroxy-3-methylbutanoate = 3-methyl-2-oxobutanoate + H2O
- LeuA, Isopropylmalate synthase (COG0119; EC 2.3.3.13): TTE_RS00085 (WP_011024550.1, 397 aa), TTE_RS02245 (WP_011024905.1, 384 aa)
  3-methyl-2-oxobutanoate + acetyl-CoA + H2O = (2S)-2-isopropylmalate + CoA + H(+)
- LeuC, 3-isopropylmalate dehydratase large subunit (COG0065; EC 4.2.1.33): TTE_RS00090 (WP_011024551.1, 418 aa)
  (2R,3S)-3-isopropylmalate = (2S)-2-isopropylmalate
- LeuD, 3-isopropylmalate dehydratase small subunit (COG0066; EC 4.2.1.33): TTE_RS00095 (WP_011024552.1, 161 aa)
  (2R,3S)-3-isopropylmalate = (2S)-2-isopropylmalate
- IlvE, Branched-chain amino acid aminotransferase (COG0115; EC 2.6.1.42): TTE_RS04495 (WP_011025309.1, 291 aa)
  L-leucine + 2-oxoglutarate = 4-methyl-2-oxopentanoate + L-glutamate
- AspB, Alanine aminotransferase (COG0436; EC 2.6.1.2): TTE_RS01460 (WP_011024763.1, 388 aa), TTE_RS05740 (WP_011025536.1, 395 aa), TTE_RS06530 (WP_011025660.1, 395 aa), TTE_RS11670 (WP_011026464.1, 388 aa)
  L-alanine + 2-oxoglutarate = pyruvate + L-glutamate
Not found in this genome: IlvA (COG1171), TyrB (COG1448)
